# Ether lipid metabolism - Pectobacterium araliae
KEGG pathway parl00565
Organism: Pectobacterium araliae (Prokaryotes > Bacteria > Enterobacteria > Pectobacterium)
The steps and any description are KEGG's general ones. This genome's genes are matched to them by orthology.
Only part of this genome's gene assignments is listed here.
Class: Metabolism > Lipid metabolism

[Reactions]
  O-1-Alk-1-enyl-2-acyl-sn-glycero-3-phosphoethanolamine => 1-(1-Alkenyl)-sn-glycero-3-phosphoethanolamine. O-1-Alk-1-enyl-2-acyl-sn-glycero-3-phosphoethanolamine + H2O <=> 1-(1-Alkenyl)-sn-glycero-3-phosphoethanolamine + Carboxylate (R07379, EC 3.1.1.4). Catalysed by phospholipase A1/A2: pldA (PEC302110_02010).
  1-Radyl-2-acyl-sn-glycero-3-phosphocholine => 1-Organyl-2-lyso-sn-glycero-3-phosphocholine. 1-Radyl-2-acyl-sn-glycero-3-phosphocholine + H2O <=> 1-Organyl-2-lyso-sn-glycero-3-phosphocholine + Carboxylate (R07387, EC 3.1.1.4). Catalysed by phospholipase A1/A2: pldA.
